Pathway: Citrate cycle (TCA cycle) - Marivirga harenae
KEGG pathway mhaa00020
Organism: Marivirga harenae (Prokaryotes > Bacteria > Bacteroidota > Marivirga)
The steps and any description are KEGG's general ones. This genome's genes are matched to them by orthology.
Class: Metabolism > Carbohydrate metabolism

The citrate cycle (TCA cycle, Krebs cycle) is an important aerobic pathway for the final steps of the oxidation of carbohydrates and fatty acids. The cycle starts with acetyl-CoA, the activated form of acetate, derived from glycolysis and pyruvate oxidation for carbohydrates and from beta oxidation of fatty acids. The two-carbon acetyl group in acetyl-CoA is transferred to the four-carbon compound of oxaloacetate to form the six-carbon compound of citrate. In a series of reactions two carbons in citrate are oxidized to CO2 and the reaction pathway supplies NADH for use in the oxidative phosphorylation and other metabolic processes. The pathway also supplies important precursor metabolites including 2-oxoglutarate. At the end of the cycle the remaining four-carbon part is transformed back to oxaloacetate. According to the genome sequence data, many organisms seem to lack genes for the full cycle, but contain genes for specific segments.

## Citrate cycle (TCA cycle, Krebs cycle) (module M00009, complete in this genome)
Step 1: Acetyl-CoA + Oxaloacetate <=> Citrate. Citrate + CoA <=> Acetyl-CoA + H2O + Oxaloacetate (R00351, EC 2.3.3.1). Catalysed by citrate synthase: Q3Y49_16315.
Step 2: Citrate <=> Isocitrate. Citrate <=> cis-Aconitate + H2O (R01325, EC 4.2.1.3). Catalysed by aconitate hydratase: Q3Y49_12040, acnA (Q3Y49_16905). Then: Isocitrate <=> cis-Aconitate + H2O (R01900, EC 4.2.1.3). Catalysed by aconitate hydratase: Q3Y49_12040, acnA. Alternatively: Citrate <=> Isocitrate (R01324, EC 4.2.1.3). Catalysed by aconitate hydratase: Q3Y49_12040, acnA.
Step 3: Isocitrate => 2-Oxoglutarate. Isocitrate + NADP+ <=> Oxalosuccinate + NADPH + H+ (R01899, EC 1.1.1.42). Catalysed by isocitrate dehydrogenase: Q3Y49_02030, Q3Y49_11330. Then: Oxalosuccinate <=> 2-Oxoglutarate + CO2 (R00268, EC 1.1.1.42). Catalysed by isocitrate dehydrogenase: Q3Y49_02030, Q3Y49_11330. Alternatively: Isocitrate + NADP+ <=> 2-Oxoglutarate + CO2 + NADPH + H+ (R00267, EC 1.1.1.42). Catalysed by isocitrate dehydrogenase: Q3Y49_02030, Q3Y49_11330.
Step 4: 2-Oxoglutarate + Enzyme N6-(lipoyl)lysine => [Dihydrolipoyllysine-residue succinyltransferase] S-succinyldihydrolipoyllysine. 2-Oxoglutarate + Thiamin diphosphate <=> 3-Carboxy-1-hydroxypropyl-ThPP + CO2 (R00621, EC 1.2.4.2). Catalysed by 2-oxoglutarate dehydrogenase E1 component: Q3Y49_03200. Then: 3-Carboxy-1-hydroxypropyl-ThPP + Enzyme N6-(lipoyl)lysine <=> [Dihydrolipoyllysine-residue succinyltransferase] S-succinyldihydrolipoyllysine + Thiamin diphosphate (R03316, EC 1.2.4.2). Catalysed by 2-oxoglutarate dehydrogenase E1 component: Q3Y49_03200. Alternatively: 2-Oxoglutarate + Enzyme N6-(lipoyl)lysine <=> [Dihydrolipoyllysine-residue succinyltransferase] S-succinyldihydrolipoyllysine + CO2 (R01700, EC 1.2.4.2). Catalysed by 2-oxoglutarate dehydrogenase E1 component: Q3Y49_03200.
Step 5: [Dihydrolipoyllysine-residue succinyltransferase] S-succinyldihydrolipoyllysine <=> Succinyl-CoA + Enzyme N6-(dihydrolipoyl)lysine. Succinyl-CoA + Enzyme N6-(dihydrolipoyl)lysine <=> CoA + [Dihydrolipoyllysine-residue succinyltransferase] S-succinyldihydrolipoyllysine (R02570, EC 2.3.1.61). Catalysed by 2-oxoglutarate dehydrogenase E2 component (dihydrolipoamide succinyltransferase): odhB (Q3Y49_03205), Q3Y49_13940.
Step 6: Enzyme N6-(dihydrolipoyl)lysine <=> Enzyme N6-(lipoyl)lysine. Enzyme N6-(dihydrolipoyl)lysine + NAD+ <=> Enzyme N6-(lipoyl)lysine + NADH + H+ (R07618, EC 1.8.1.4). Catalysed by dihydrolipoyl dehydrogenase: lpdA (Q3Y49_03215), lpdA (Q3Y49_09610), Q3Y49_13525.
* Alternative to steps 4-5: 2-Oxoglutarate <=> Succinyl-CoA. 2 Reduced ferredoxin + Succinyl-CoA + CO2 + 2 H+ <=> 2 Oxidized ferredoxin + 2-Oxoglutarate + CoA (R01197, EC 1.2.7.11, 1.2.7.3). Catalysed by 2-oxoglutarate/2-oxoacid ferredoxin oxidoreductase subunit alpha: Q3Y49_14550; 2-oxoglutarate/2-oxoacid ferredoxin oxidoreductase subunit beta: Q3Y49_14555.
Step 7: Succinyl-CoA <=> Succinate. ATP + Succinate + CoA <=> ADP + Orthophosphate + Succinyl-CoA (R00405, EC 6.2.1.5). Catalysed by succinyl-CoA synthetase alpha subunit: sucD (Q3Y49_17855); succinyl-CoA synthetase beta subunit: sucC (Q3Y49_13075).
Step 8: Succinate <=> Fumarate. Quinone + Succinate <=> Hydroquinone + Fumarate (R02164, EC 1.3.5.1). Catalysed by succinate dehydrogenase flavoprotein subunit: Q3Y49_01815; succinate dehydrogenase iron-sulfur subunit: Q3Y49_01810; succinate dehydrogenase cytochrome b subunit: Q3Y49_01820.
Step 9: Fumarate <=> (S)-Malate. (S)-Malate <=> Fumarate + H2O (R01082, EC 4.2.1.2). Catalysed by fumarate hydratase, class II: fumC (Q3Y49_06150).
Step 10: (S)-Malate <=> Oxaloacetate. (S)-Malate + NAD+ <=> Oxaloacetate + NADH + H+ (R00342, EC 1.1.1.37). Catalysed by malate dehydrogenase: mdh (Q3Y49_16700).

## Pyruvate oxidation, pyruvate => acetyl-CoA (module M00307, complete in this genome)
Step 1: Pyruvate + Thiamin diphosphate => 2-(alpha-Hydroxyethyl)thiamine diphosphate. Pyruvate + Thiamin diphosphate <=> 2-(alpha-Hydroxyethyl)thiamine diphosphate + CO2 (R00014, EC 1.2.4.1). Catalysed by pyruvate dehydrogenase E1 component subunit alpha: pdhA (Q3Y49_04450); pyruvate dehydrogenase E1 component subunit beta: Q3Y49_16360.
Step 2: 2-(alpha-Hydroxyethyl)thiamine diphosphate + Enzyme N6-(lipoyl)lysine <=> [Dihydrolipoyllysine-residue acetyltransferase] S-acetyldihydrolipoyllysine + Thiamin diphosphate (R03270, EC 1.2.4.1). Catalysed by pyruvate dehydrogenase E1 component subunit alpha: pdhA; pyruvate dehydrogenase E1 component subunit beta: Q3Y49_16360.
Step 3: [Dihydrolipoyllysine-residue acetyltransferase] S-acetyldihydrolipoyllysine <=> Acetyl-CoA + Enzyme N6-(dihydrolipoyl)lysine. Acetyl-CoA + Enzyme N6-(dihydrolipoyl)lysine <=> CoA + [Dihydrolipoyllysine-residue acetyltransferase] S-acetyldihydrolipoyllysine (R02569, EC 2.3.1.12). Catalysed by pyruvate dehydrogenase E2 component (dihydrolipoyllysine-residue acetyltransferase): Q3Y49_16070.
* Alternative to steps 1-3: Pyruvate => Acetyl-CoA. Pyruvate + CoA + NAD+ <=> Acetyl-CoA + CO2 + NADH + H+ (R00209, EC 1.2.1.104). Catalysed by pyruvate dehydrogenase E1 component subunit alpha: pdhA; pyruvate dehydrogenase E1 component subunit beta: Q3Y49_16360; dihydrolipoyl dehydrogenase: lpdA, Q3Y49_13525; pyruvate dehydrogenase E2 component (dihydrolipoyllysine-residue acetyltransferase): Q3Y49_16070. Alternatively: 2 Reduced ferredoxin + Acetyl-CoA + CO2 + 2 H+ <=> 2 Oxidized ferredoxin + Pyruvate + CoA (R01196, EC 1.2.7.1, 1.2.7.11). Catalysed by 2-oxoglutarate/2-oxoacid ferredoxin oxidoreductase subunit alpha: Q3Y49_14550; 2-oxoglutarate/2-oxoacid ferredoxin oxidoreductase subunit beta: Q3Y49_14555; pyruvate-ferredoxin/flavodoxin oxidoreductase: Q3Y49_14505. Alternatively: Pyruvate + CoA + Oxidized flavodoxin <=> Acetyl-CoA + CO2 + Reduced flavodoxin (R10866, EC 1.2.8.1). Catalysed by pyruvate-ferredoxin/flavodoxin oxidoreductase: Q3Y49_14505.
Step 4: Enzyme N6-(dihydrolipoyl)lysine <=> Enzyme N6-(lipoyl)lysine. Reaction R07618 (lpdA, Q3Y49_13525), as in step 6 of module M00009.

## Further reactions
* Oxaloacetate => Phosphoenolpyruvate. ATP + Oxaloacetate <=> ADP + Phosphoenolpyruvate + CO2 (R00341, EC 4.1.1.49). Catalysed by phosphoenolpyruvate carboxykinase (ATP): pckA (Q3Y49_15495).
* Pyruvate => Oxaloacetate. ATP + Pyruvate + HCO3- <=> ADP + Orthophosphate + Oxaloacetate (R00344, EC 6.4.1.1). Catalysed by pyruvate carboxylase: Q3Y49_16910.

## Compounds on the reference map, across all species
Pyruvate; Acetyl-CoA; 2-Oxoglutarate; Oxaloacetate; Succinate; Thiamin diphosphate; Phosphoenolpyruvate; Succinyl-CoA; Fumarate; (S)-Malate; Citrate; Isocitrate; cis-Aconitate; 2-(alpha-Hydroxyethyl)thiamine diphosphate; Oxalosuccinate; 3-Carboxy-1-hydroxypropyl-ThPP; Enzyme N6-(lipoyl)lysine; Enzyme N6-(dihydrolipoyl)lysine; [Dihydrolipoyllysine-residue succinyltransferase] S-succinyldihydrolipoyllysine; [Dihydrolipoyllysine-residue acetyltransferase] S-acetyldihydrolipoyllysine

## Modules complete in this genome
* Citrate cycle, first carbon oxidation, oxaloacetate => 2-oxoglutarate (M00010)
* Citrate cycle, second carbon oxidation, 2-oxoglutarate => oxaloacetate (M00011)
* Gluconeogenesis, oxaloacetate => fructose-6P (M00003)
* Citrate cycle (TCA cycle, Krebs cycle) (M00009)
* Pyruvate oxidation, pyruvate => acetyl-CoA (M00307)

## Related pathways
* Glycolysis / Gluconeogenesis; Ascorbate and aldarate metabolism; Fatty acid biosynthesis; Fatty acid degradation; Oxidative phosphorylation; Arginine biosynthesis; Alanine, aspartate and glutamate metabolism; Valine, leucine and isoleucine degradation; Tyrosine metabolism; D-Amino acid metabolism; Glyoxylate and dicarboxylate metabolism
